Glyoxylate cycle in Metapseudomonas resinovorans NBRC 106553

Class: Carbohydrate metabolism. Proteins placed by automatic annotation (unreviewed entries).

Sub-pathway: (S)-malate from isocitrate
Step 2 of 2: malate synthase (EC 2.3.3.9). Genes: glcB (PCA10_04650, S6AC86), glcB (PCA10_27940, S6AVP5)
  glyoxylate + acetyl-CoA + H2O = (S)-malate + CoA + H(+) [RHEA:18181]
